Thiamine diphosphate biosynthesis in Streptococcus pneumoniae R6

Class: Cofactor biosynthesis. Proteins placed by automatic annotation (unreviewed entries).

Member: aminopyrimidine aminohydrolase (EC 3.5.99.2). Genes: tenA (spr0634, Q8DQK0), spr0628 (Q8DQK6)
  4-amino-5-aminomethyl-2-methylpyrimidine + H2O = 4-amino-5-hydroxymethyl-2-methylpyrimidine + NH4(+) [RHEA:31799]
  thiamine + H2O = 5-(2-hydroxyethyl)-4-methylthiazole + 4-amino-5-hydroxymethyl-2-methylpyrimidine + H(+) [RHEA:17509]
